alpha-Linolenic acid metabolism - Sphingomonas xanthus
KEGG pathway sxa00592
Organism: Sphingomonas xanthus (Prokaryotes > Bacteria > Alphaproteobacteria > Sphingomonas)
Projected from a reference pathway through KEGG orthologs, so not all of it need apply to this organism.
Class: Metabolism > Lipid metabolism

Reactions
- 3-Oxo-OPC8-CoA => OPC6-CoA. OPC6-CoA + Acetyl-CoA <=> CoA + 3-Oxo-OPC8-CoA (R07891, EC 2.3.1.16). Catalysed by acetyl-CoA acyltransferase: FMM02_06920, FMM02_09825.
- 3-Oxo-OPC6-CoA => OPC4-CoA. OPC4-CoA + Acetyl-CoA <=> CoA + 3-Oxo-OPC6-CoA (R07895, EC 2.3.1.16). Catalysed by acetyl-CoA acyltransferase: FMM02_06920, FMM02_09825.
- 3-Oxo-OPC4-CoA => (+)-7-Isojasmonic acid CoA. (+)-7-Isojasmonic acid CoA + Acetyl-CoA <=> CoA + 3-Oxo-OPC4-CoA (R07899, EC 2.3.1.16). Catalysed by acetyl-CoA acyltransferase: FMM02_06920, FMM02_09825.
